One subsystem of AGORA2 Escherichia coli FDAARGOS 170, a genome-scale metabolic model of Escherichia coli FDAARGOS 170, version 2.01: 7 reactions and 9 genes.

- ATP + GTP + H2O + sulfate => 5-adenylyl sulfate(2-) + GDP + phosphate + Diphosphate in the cytosol. Sulfate adenyltransferase (EC 2.7.7.4), encoded by Escherichia_coli_FDAARGOS_170__.RAST.CDS.1589 and Escherichia_coli_FDAARGOS_170__.RAST.CDS.1588.
- 3 H2O + Hydrogen sulfide + 3 NADP+ <=> 5 H+ + 3 NADPH + Sulfite in the cytosol. sulfite reductase (NADPH2) (EC 1.8.2.2), encoded by Escherichia_coli_FDAARGOS_170__.RAST.CDS.1584 and Escherichia_coli_FDAARGOS_170__.RAST.CDS.1583.
- hydrogen cyanide + thiosulfate(2-) <=> H+ + Sulfite + thiocyanate in the cytosol. Thiosulfate Sulfurtransferase (EC 2.8.1.1), encoded by Escherichia_coli_FDAARGOS_170__.RAST.CDS.789.
- 2-Oxoglutarate + O2 + Taurine => Aminoacetaldehyde + CO2 + H+ + Sulfite + Succinate in the cytosol. Taurine dioxygenase (EC 1.14.11.17), encoded by Escherichia_coli_FDAARGOS_170__.RAST.CDS.4196.
- Reduced FMN + O2 + Taurine => Aminoacetaldehyde + FMN + H2O + H+ + Sulfite in the cytosol. FMN-dependent monooxygenase taurine, encoded by Escherichia_coli_FDAARGOS_170__.RAST.CDS.3683.
- H2O + Phosphoadenosine phosphosulfate + Reduced thioredoxin => AMP + 2 H+ + phosphate + Sulfite + Oxidized thioredoxin in the cytosol. AMP,sulfite:thioredoxin-disulfide oxidoreductase(adenosine-5-phosphosulfate-forming) (EC 1.8.4.10), encoded by unknown gene and Escherichia_coli_FDAARGOS_170__.RAST.CDS.1585.
- H+ + NADPH + Oxidized thioredoxin <=> NADP+ + Reduced thioredoxin in the cytosol. Thioredoxin reductase (EC 1.8.1.9), encoded by Escherichia_coli_FDAARGOS_170__.RAST.CDS.3729.

Genes: Escherichia_coli_FDAARGOS_170__.RAST.CDS.1585, Escherichia_coli_FDAARGOS_170__.RAST.CDS.1589, Escherichia_coli_FDAARGOS_170__.RAST.CDS.1588, Escherichia_coli_FDAARGOS_170__.RAST.CDS.1584, Escherichia_coli_FDAARGOS_170__.RAST.CDS.1583, Escherichia_coli_FDAARGOS_170__.RAST.CDS.4196, Escherichia_coli_FDAARGOS_170__.RAST.CDS.3683, Escherichia_coli_FDAARGOS_170__.RAST.CDS.789, Escherichia_coli_FDAARGOS_170__.RAST.CDS.3729

Subsystem: Sulfur metabolism